Alpha-ribazole biosynthesis in Dinoroseobacter shibae DFL 12 = DSM 16493

Class: Nucleoside biosynthesis. Proteins placed by automatic annotation (unreviewed entries).

Sub-pathway: alpha-ribazole from 5,6-dimethylbenzimidazole
Step 1 of 2: nicotinate-nucleotide--dimethylbenzimidazole phosphoribosyltransferase (EC 2.4.2.21). Genes: cobT2 (Dshi_0788, A8LQZ0)
  5,6-dimethylbenzimidazole + nicotinate beta-D-ribonucleotide = alpha-ribazole 5'-phosphate + nicotinate + H(+) [RHEA:11196]
